L-valine biosynthesis in Volvox carteri f. nagariensis

Class: Amino-acid biosynthesis. Proteins placed by automatic annotation (unreviewed entries).

Sub-pathway: L-valine from pyruvate
Step 1 of 4: acetolactate synthase (EC 2.2.1.6). Genes: VOLCADRAFT_73117 (A0A125YIE7)
  2 pyruvate + H(+) = (2S)-2-acetolactate + CO2 [RHEA:25249]
Step 3 of 4: dihydroxy-acid dehydratase (EC 4.2.1.9). Genes: VOLCADRAFT_77661 (D8UGB5)
  (2R)-2,3-dihydroxy-3-methylbutanoate = 3-methyl-2-oxobutanoate + H2O [RHEA:24809]
  (2R,3R)-2,3-dihydroxy-3-methylpentanoate = (S)-3-methyl-2-oxopentanoate + H2O [RHEA:27694]

Not placed at a step:
Other members. Genes: VOLCADRAFT_73781 (D8TQ30), VOLCADRAFT_74529 (D8TUW7)
